L-phenylalanine biosynthesis in Streptomyces mimosae

Class: Amino-acid biosynthesis. Proteins placed by automatic annotation (unreviewed entries).

Sub-pathway: phenylpyruvate from prephenate
Step 1 of 1: prephenate dehydratase (EC 4.2.1.51). Genes: pheA (FH607_019060, A0A5N6A7H0)
  prephenate + H(+) = 3-phenylpyruvate + CO2 + H2O [RHEA:21648]

Not placed at a step:
Other members. Genes: FH607_001330 (A0A5N6AQV8)
